Protein homeostasis > proteolysis > serine-type peptidase activities > S54-class protease (RBL))
Pisum sativum, MapMan bin assignment (PLAZA 5.0)

Identifier: 19.4.2.6
Parent bin: Protein homeostasis > proteolysis > serine-type peptidase activities

Genes assigned to this bin (19):
Psat0s1792g0040, Psat7g209520, Psat6g185440, Psat3g079720, Psat6g241880, Psat6g199120, Psat1g080240, Psat5g301800, Psat4g020440, Psat6g034280, Psat3g009960, Psat5g246720, Psat5g286600, Psat7g235400, Psat0s3566g0040, Psat0s2632g0080, Psat5g136640, Psat3g138880, Psat3g079760
